Gemmobacter-aquarius (paromita98/RECONSTRUCTION-OF-GENOME-SCALE-METABOLIC-MODEL): chlorpyrifos degradation
Organism: Paragemmobacter aquarius
3 reactions.

1. rxn03721, EC 3.1.8.1
   H2O + DNTP ⇌ H+ + PNP + DETP  (cytosol)

2. rxn03837, EC 3.1.8.1
   H2O + Paraoxon ⇌ H+ + PNP + Diethylphosphoric acid  (cytosol)

3. rxn11584, EC 3.1.8.1
   H2O + Aryl dialkyl phosphate ⇌ H+ + Phenol + Dialkyl phosphate  (cytosol)